L-phenylalanine degradation in Paragemmobacter kunshanensis

Class: Amino-acid degradation. Proteins placed by automatic annotation (unreviewed entries).

Other members. Genes: fahA (G5V65_06100, A0A6M1TWI2)
